Organism: Carbonactinospora thermoautotrophica. Proteins placed by automatic annotation (unreviewed entries).

Sub-pathway: XMP from IMP
Step 1 of 1: IMP dehydrogenase (EC 1.1.1.205). Genes: guaB (LI90_3651, A0A132MXG8)
  IMP + NAD(+) + H2O = XMP + NADH + H(+) [RHEA:11708]

Pathway: XMP biosynthesis via de novo pathway (purine metabolism) in Carbonactinospora thermoautotrophica.
